One subsystem of EMBL GEMs Knoellia flava TL1, a genome-scale metabolic model of Knoellia flava TL1: 7 reactions and 11 genes.
The model file names no subsystems; reactions are grouped by the subsystem or pathway that their identifiers have in BiGG, VMH, KEGG or MetaCyc, so a group may be only a fragment of its pathway.

reaction | equation | compartment | EC | gene rule | PMID
BMNMSHS | Mycothiol (reduced) + Bimane => 2 H+ + Bimane conjugated mycothiol (mtb) | cytosol | - | - | -
Cys-1D-myo-inositol 2-deoxy-D-glucopyranoside synthase | ATP + L-Cysteine + 1D-myo-inositol 2-deoxy-D-glucopyranoside => AMP + 2 H+ + Diphosphate + Cys-1D-myo-inositol 2-deoxy-D-glucopyranoside | cytosol | - | WP_035948350.1 | -
CYTBD2 | 2 H+ [cytosol] + Menaquinol 8 [cytosol] + 0.5 O2 [cytosol] => H2O [cytosol] + Menaquinone 8 [cytosol] + 2 H+ [extracellular space] | several | - | WP_035946327.1 and WP_035946328.1 and WP_035949466.1 and WP_035949469.1 | -
MYCTR | Nicotinamide adenine dinucleotide phosphate + 2 Mycothiol (reduced) <=> H+ + Nicotinamide adenine dinucleotide phosphate - reduced + Mycothiol (oxidized - dimer) | cytosol | - | WP_035948112.1 | -
MYCTR2 | Oxidized glutathione + 2 Mycothiol (reduced) <=> 2 Reduced glutathione + Mycothiol (oxidized - dimer) | cytosol | - | WP_035948112.1 | -
Peroxidase (multiple substrates) | Hydrogen peroxide + Methanol => Formaldehyde + 2 H2O | cytosol | 1.11.1.7 | WP_035948259.1 | -
Aldehyde dehydrogenase  formaldehyde  NAD | Formaldehyde + H2O + Nicotinamide adenine dinucleotide => Formate + 2 H+ + Nicotinamide adenine dinucleotide - reduced | cytosol | 1.2.1.46 | WP_035945319.1 or WP_035948089.1 or WP_035948252.1 or WP_035948539.1 | -

Subsystem: Redox Metabolism